Organism: Flavobacterium saccharophilum. Proteins placed by automatic annotation (unreviewed entries).

Sub-pathway: (S)-dihydroorotate from bicarbonate
Step 1 of 3: carbamoyl-phosphate synthase (glutamine-hydrolyzing) (EC 6.3.5.5); glutaminase (EC 3.5.1.2). Genes: carA (SAMN05444366_3729, A0A1M7KBF3)
  hydrogencarbonate + L-glutamine + 2 ATP + H2O = carbamoyl phosphate + L-glutamate + 2 ADP + phosphate + 2 H(+) [RHEA:18633]
  L-glutamine + H2O = L-glutamate + NH4(+) [RHEA:15889]
Step 2 of 3: aspartate carbamoyltransferase (EC 2.1.3.2). Genes: pyrB (SAMN05444366_2081, A0A1M7FEL6)
  carbamoyl phosphate + L-aspartate = N-carbamoyl-L-aspartate + phosphate + H(+) [RHEA:20013]

Sub-pathway: orotate from (S)-dihydroorotate (quinone route)
Step 1 of 1: dihydroorotate dehydrogenase (quinone) (EC 1.3.5.2). Genes: pyrD (SAMN05444366_4367, A0A1M7M5Z0)
  (S)-dihydroorotate + a quinone = orotate + a quinol [RHEA:30187]

Sub-pathway: UMP from orotate
Step 1 of 2: orotate phosphoribosyltransferase (EC 2.4.2.10). Genes: pyrE (SAMN05444366_1802, A0A1M7E1J6)
  orotidine 5'-phosphate + diphosphate = orotate + 5-phospho-alpha-D-ribose 1-diphosphate [RHEA:10380]
Step 2 of 2: orotidine-5'-phosphate decarboxylase (EC 4.1.1.23). Genes: pyrF (SAMN05444366_4262, A0A1M7LZP5)
  orotidine 5'-phosphate + H(+) = UMP + CO2 [RHEA:11596]

Pathway: UMP biosynthesis via de novo pathway (pyrimidine metabolism) in Flavobacterium saccharophilum.
